KBase model GCF_000166095.1: One carbon pool by folate
Organism: Methanothermus fervidus DSM 2088
3 reactions.
The model file names no subsystems; reactions are grouped by the subsystem or pathway that their identifiers have in BiGG, VMH, KEGG or MetaCyc, so a group may be only a fragment of its pathway.

1. 5-methyltetrahydrofolate:NAD+ oxidoreductase (rxn04954_c0), EC 1.5.1.20
   NADH + H+ + 5-10-Methylenetetrahydrofolate => NAD + 5-Methyltetrahydrofolate  (cytosol)

2. 5,6,7,8-Tetrahydrofolate:NADP+ oxidoreductase (rxn00686_c0), EC 1.5.1.3
   NADPH + H+ + Dihydrofolate => NADP + Tetrahydrofolate  (cytosol)

3. 10-formyltetrahydrofolate:NADP+ oxidoreductase (rxn00688_c0), EC 1.5.1.6
   NADPH + CO2 + H+ + Tetrahydrofolate => H2O + NADP + 10-Formyltetrahydrofolate  (cytosol)